MapMan bin: Amino acid metabolism > biosynthesis > pyruvate family > pyruvate-derived amino acids > acetolactate synthase complex > regulatory subunit
Species: Arabidopsis thaliana
Database: MapMan bin assignment (Mercator4 X4, Ensembl Plants 39)
Identifier: 4.1.3.2.1.2
Parent bin: Amino acid metabolism > biosynthesis > pyruvate family > pyruvate-derived amino acids > acetolactate synthase complex

Genes assigned to this bin (2):
- VAT1 (VALINE-TOLERANT 1)
- AT2G31810 (ACT domain-containing small subunit of acetolactate synthase protein)
